Pathway: Valine, leucine and isoleucine biosynthesis - Nitrosopumilus zosterae
KEGG pathway nzt00290
Organism: Nitrosopumilus zosterae (Prokaryotes > Archaea > Nitrososphaerota > Nitrosopumilus)
Derived from the reference map by orthology, which does not show that the pathway is active here.
Class: Metabolism > Amino acid metabolism

Valine/isoleucine biosynthesis, pyruvate => valine / 2-oxobutanoate => isoleucine (module M00019, complete in this genome):
1) Pyruvate => (S)-2-Acetolactate. (S)-2-Acetolactate + CO2 <=> 2 Pyruvate (R00226, EC 2.2.1.6). Catalysed by acetolactate synthase I/II/III large subunit: NZOSNM25_000804; acetolactate synthase I/III small subunit: NZOSNM25_000805.
2) (S)-2-Acetolactate <=> 3-Hydroxy-3-methyl-2-oxobutanoic acid (R05071, EC 1.1.1.86). Catalysed by ketol-acid reductoisomerase: NZOSNM25_000913.
3) 3-Hydroxy-3-methyl-2-oxobutanoic acid <=> (R)-2,3-Dihydroxy-3-methylbutanoate. (R)-2,3-Dihydroxy-3-methylbutanoate + NADP+ <=> 3-Hydroxy-3-methyl-2-oxobutanoic acid + NADPH + H+ (R04440, EC 1.1.1.86). Catalysed by ketol-acid reductoisomerase: NZOSNM25_000913.
  Alternative to steps 2-3: (S)-2-Acetolactate => (R)-2,3-Dihydroxy-3-methylbutanoate. (R)-2,3-Dihydroxy-3-methylbutanoate + NADP+ <=> (S)-2-Acetolactate + NADPH + H+ (R04439, EC 1.1.1.86). Catalysed by ketol-acid reductoisomerase: NZOSNM25_000913.
4) (R)-2,3-Dihydroxy-3-methylbutanoate => 3-Methyl-2-oxobutanoic acid. (R)-2,3-Dihydroxy-3-methylbutanoate <=> 3-Methyl-2-oxobutanoic acid + H2O (R04441, EC 4.2.1.9). Catalysed by dihydroxy-acid dehydratase: NZOSNM25_001038.
5) 3-Methyl-2-oxobutanoic acid => L-Valine. L-Valine + 2-Oxoglutarate <=> 3-Methyl-2-oxobutanoic acid + L-Glutamate (R01214, EC 2.6.1.42). Catalysed by branched-chain amino acid aminotransferase: NZOSNM25_001805, NZOSNM25_001891.
6) New starting compound: 2-Oxobutanoate => (S)-2-Aceto-2-hydroxybutanoate. Pyruvate + 2-Oxobutanoate <=> (S)-2-Aceto-2-hydroxybutanoate + CO2 (R08648, EC 2.2.1.6). Catalysed by acetolactate synthase I/II/III large subunit: NZOSNM25_000804; acetolactate synthase I/III small subunit: NZOSNM25_000805.
7) (S)-2-Aceto-2-hydroxybutanoate <=> (R)-3-Hydroxy-3-methyl-2-oxopentanoate (R05069, EC 1.1.1.86). Catalysed by ketol-acid reductoisomerase: NZOSNM25_000913.
8) (R)-3-Hydroxy-3-methyl-2-oxopentanoate <=> (R)-2,3-Dihydroxy-3-methylpentanoate. (R)-2,3-Dihydroxy-3-methylpentanoate + NADP+ <=> (R)-3-Hydroxy-3-methyl-2-oxopentanoate + NADPH + H+ (R05068, EC 1.1.1.86). Catalysed by ketol-acid reductoisomerase: NZOSNM25_000913.
9) (R)-2,3-Dihydroxy-3-methylpentanoate => (S)-3-Methyl-2-oxopentanoic acid. (R)-2,3-Dihydroxy-3-methylpentanoate <=> (S)-3-Methyl-2-oxopentanoic acid + H2O (R05070, EC 4.2.1.9). Catalysed by dihydroxy-acid dehydratase: NZOSNM25_001038.
10) (S)-3-Methyl-2-oxopentanoic acid => L-Isoleucine. L-Isoleucine + 2-Oxoglutarate <=> (S)-3-Methyl-2-oxopentanoic acid + L-Glutamate (R02199, EC 2.6.1.42). Catalysed by branched-chain amino acid aminotransferase: NZOSNM25_001805, NZOSNM25_001891.

Leucine biosynthesis, 2-oxoisovalerate => 2-oxoisocaproate (module M00432, complete in this genome):
1) 3-Methyl-2-oxobutanoic acid + Acetyl-CoA => alpha-Isopropylmalate. alpha-Isopropylmalate + CoA <=> Acetyl-CoA + 3-Methyl-2-oxobutanoic acid + H2O (R01213, EC 2.3.3.13). Catalysed by 2-isopropylmalate synthase: NZOSNM25_000806.
2) alpha-Isopropylmalate <=> (2R,3S)-3-Isopropylmalate. alpha-Isopropylmalate <=> 2-Isopropylmaleate + H2O (R03968, EC 4.2.1.33). Catalysed by 3-isopropylmalate/(R)-2-methylmalate dehydratase large subunit: NZOSNM25_001598, NZOSNM25_001600; 3-isopropylmalate/(R)-2-methylmalate dehydratase small subunit: NZOSNM25_001597, NZOSNM25_001599. Then: (2R,3S)-3-Isopropylmalate <=> 2-Isopropylmaleate + H2O (R04001, EC 4.2.1.33). Catalysed by 3-isopropylmalate/(R)-2-methylmalate dehydratase large subunit: NZOSNM25_001598, NZOSNM25_001600; 3-isopropylmalate/(R)-2-methylmalate dehydratase small subunit: NZOSNM25_001597, NZOSNM25_001599.
3) (2R,3S)-3-Isopropylmalate => 4-Methyl-2-oxopentanoate. (2R,3S)-3-Isopropylmalate + NAD+ <=> (2S)-2-Isopropyl-3-oxosuccinate + NADH + H+ (R04426, EC 1.1.1.85). Catalysed by 3-isopropylmalate dehydrogenase: NZOSNM25_000807. Then: 4-Methyl-2-oxopentanoate + CO2 <=> (2S)-2-Isopropyl-3-oxosuccinate (R01652). Non-enzymatic.

Isoleucine biosynthesis, pyruvate => 2-oxobutanoate (module M00535, partly present):
1) Pyruvate => (R)-2-Methylmalate. Reaction R07399. No gene is listed for this step.
2) (R)-2-Methylmalate => 2-Methylmaleate. (R)-2-Methylmalate <=> 2-Methylmaleate + H2O (R03896, EC 4.2.1.35). Catalysed by 3-isopropylmalate/(R)-2-methylmalate dehydratase large subunit: NZOSNM25_001598, NZOSNM25_001600; 3-isopropylmalate/(R)-2-methylmalate dehydratase small subunit: NZOSNM25_001597, NZOSNM25_001599.
3) 2-Methylmaleate => D-erythro-3-Methylmalate. 2-Methylmaleate + H2O <=> D-erythro-3-Methylmalate (R03898, EC 4.2.1.35). Catalysed by 3-isopropylmalate/(R)-2-methylmalate dehydratase large subunit: NZOSNM25_001598, NZOSNM25_001600; 3-isopropylmalate/(R)-2-methylmalate dehydratase small subunit: NZOSNM25_001597, NZOSNM25_001599.
4) D-erythro-3-Methylmalate => 2-Oxobutanoate. 2-Oxobutanoate + CO2 + NADH + H+ <=> D-erythro-3-Methylmalate + NAD+ (R00994, EC 1.1.1.85). Catalysed by 3-isopropylmalate dehydrogenase: NZOSNM25_000807.

Further reactions:
  L-Threonine => 2-Oxobutanoate. L-Threonine <=> 2-Oxobutanoate + Ammonia (R00996, EC 4.3.1.19). Catalysed by threonine dehydratase: NZOSNM25_001085.
  3-Methyl-2-oxobutanoic acid <=> L-Valine. L-Valine + Pyruvate <=> 3-Methyl-2-oxobutanoic acid + L-Alanine (R01215, EC 2.6.1.66). Catalysed by alanine-synthesizing transaminase: NZOSNM25_001915.
  L-Leucine <=> 4-Methyl-2-oxopentanoate. L-Leucine + 2-Oxoglutarate <=> 4-Methyl-2-oxopentanoate + L-Glutamate (R01090, EC 2.6.1.42). Catalysed by branched-chain amino acid aminotransferase: NZOSNM25_001805, NZOSNM25_001891.

Modules complete in this genome:
  Valine/isoleucine biosynthesis, pyruvate => valine / 2-oxobutanoate => isoleucine (M00019)
  Isoleucine biosynthesis, threonine => 2-oxobutanoate => isoleucine (M00570)
  Leucine biosynthesis, 2-oxoisovalerate => 2-oxoisocaproate (M00432)
